Pathway: Nicotinate and nicotinamide metabolism - Liquorilactobacillus mali
KEGG pathway lmal00760
Organism: Liquorilactobacillus mali (Prokaryotes > Bacteria > Bacilli > Liquorilactobacillus)
The steps and any description are KEGG's general ones. This genome's genes are matched to them by orthology.
Only part of this genome's gene assignments is listed here.
Class: Metabolism > Metabolism of cofactors and vitamins

Reactions:
  Nicotinate D-ribonucleotide <=> Deamino-NAD+. ATP + Nicotinate D-ribonucleotide <=> Diphosphate + Deamino-NAD+ (R03005, EC 2.7.7.18). Catalysed by nicotinate-nucleotide adenylyltransferase: LM596_08035.
  Deamino-NAD+ => NAD+. ATP + Deamino-NAD+ + Ammonia <=> AMP + Diphosphate + NAD+ (R00189, EC 6.3.1.5). Catalysed by NAD+ synthase: nadE (LM596_02845).
  Succinate semialdehyde => Succinate. Succinate semialdehyde + NAD+ + H2O <=> Succinate + NADH + H+ (R00713, EC 1.2.1.16). Catalysed by succinate-semialdehyde dehydrogenase / glutarate-semialdehyde dehydrogenase: LM596_00675, LM596_09265, LM596_10235.
  Succinate semialdehyde => Succinate. Succinate semialdehyde + NADP+ + H2O <=> Succinate + NADPH + H+ (R00714, EC 1.2.1.16, 1.2.1.79). Catalysed by succinate-semialdehyde dehydrogenase / glutarate-semialdehyde dehydrogenase: LM596_00675, LM596_09265, LM596_10235.
  Nicotinate D-ribonucleotide <=> Nicotinate. Nicotinate D-ribonucleotide + Diphosphate + ADP + Orthophosphate <=> Nicotinate + 5-Phospho-alpha-D-ribose 1-diphosphate + ATP + H2O + H+ (R01724, EC 6.3.4.21). Catalysed by nicotinate phosphoribosyltransferase: LM596_02840, LM596_03270.
  Nicotinamide D-ribonucleotide <=> NAD+. ATP + Nicotinamide D-ribonucleotide <=> Diphosphate + NAD+ (R00137, EC 2.7.7.18). Catalysed by nicotinate-nucleotide adenylyltransferase: LM596_08035.
  NAD+ => NADP+. ATP + NAD+ <=> ADP + NADP+ (R00104, EC 2.7.1.23). Catalysed by NAD+ kinase: LM596_03545.
